N(7)-methylguanine-tRNA biosynthesis in Parvularcula dongshanensis

Class: tRNA modification. Proteins placed by automatic annotation (unreviewed entries).

Member: tRNA (guanine(46)-N(7))-methyltransferase (EC 2.1.1.33). Genes: trmB (GGQ59_000499, A0A840HZJ6)
  guanosine(46) in tRNA + S-adenosyl-L-methionine = N(7)-methylguanosine(46) in tRNA + S-adenosyl-L-homocysteine [RHEA:42708]
